phaeogem Aureococcus anophagefferens: UMP biosynthesis II
Organism: Aureococcus anophagefferens
6 reactions and 11 genes.

1. Carbon-dioxide:L-glutamine amido-ligase (ADP-forming,
   2 ATP + L-glutamine + hydrogencarbonate + H2O → L-glutamate + carbamoyl phosphate + 2 ADP + phosphate + 2 H+  (cytosol)
   Genes: (EGB05144) or (EGB12246) or (EGB10888) or (EGB09480)

2. Carbamoyl-phosphate:L-aspartate carbamoyltransferase
   L-aspartate + carbamoyl phosphate ⇌ H+ + N-carbamoyl-L-aspartate + phosphate  (cytosol)
   Genes: (EGB05144) or (EGB12246) or (EGB10888) or (EGB09480)

3. (S)-Dihydroorotate amidohydrolase
   (S)-dihydroorotate + H2O ⇌ H+ + N-carbamoyl-L-aspartate  (cytosol)
   Genes: (EGB12246) or (EGB10832) or (EGB05144) or (EGB10888) or (EGB09480) or (EGB04835 and EGB10432) or (EGB08184)

4. Orotidine-5'-phosphate:pyrophosphate phosphoribosyltransferase
   orotidine 5'-phosphate + diphosphate ⇌ 5-phospho-α-D-ribose 1-diphosphate + orotate  (cytosol)
   Genes: (EGB13177 and EGB13178) or (EGB13178)

5. Orotidine-5'-phosphate carboxy-lyase
   H+ + orotidine 5'-phosphate → CO2 + UMP  (cytosol)
   Genes: (EGB13177 and EGB13178) or (EGB13178)

6. (S)-Dihydroorotate:oxygen oxidoreductase
   (S)-dihydroorotate + fumarate → orotate + succinate  (cytosol)
   Genes: EGB10031

Genes: EGB05144, EGB12246, EGB10888, EGB09480, EGB10832, EGB04835, EGB10432, EGB08184, EGB13177, EGB13178, EGB10031